Path2Models BMID000000142292: Fatty acid degradation
Organism: beta proteobacterium CB
14 reactions and 8 genes.
The model assigns no subsystems; reactions are grouped by the KEGG pathway of their KEGG reaction, so a group may be only a fragment of its pathway. Arrows are two-way because the pipeline did not curate directions.

- H2O + crotonoyl-CoA(4-) <=> (S)-3-hydroxybutanoyl-CoA(4-) in the intracellular. (S)-3-Hydroxybutanoyl-CoA hydro-lyase (EC 4.2.1.-, 4.2.1.116, 4.2.1.17, 4.2.1.55), encoded by D521_0154. KEGG R03026.
- H(+) + NADH(2-) + acetoacetyl-CoA(4-) <=> (S)-3-hydroxybutanoyl-CoA(4-) + NAD(+) in the intracellular. (S)-3-Hydroxybutanoyl-CoA:NAD+ oxidoreductase (EC 1.1.1.157, 1.1.1.211, 1.1.1.35), encoded by D521_1020 or D521_1510. KEGG R01975.
- H(+) + 2 a reduced rubredoxin + NAD(+) <=> NADH(2-) + 2 an oxidized rubredoxin in the intracellular. rubredoxin:NAD+ oxidoreductase (EC 1.18.1.1, 1.18.1.3, 1.18.1.4), encoded by D521_1162. KEGG R02000.
- H(+) + NADH(2-) + aldehyde <=> NAD(+) + a primary alcohol in the intracellular. primary_alcohol:NAD+ oxidoreductase (EC 1.1.1.1, 1.1.1.71), encoded by D521_1788. KEGG R00623, R07326.
- CoA + 3-oxohexanoyl-CoA <=> acetyl-CoA(4-) + butanoyl-CoA in the intracellular. butanoyl-CoA:acetyl-CoA C-butanoyltransferase (EC 2.3.1.155, 2.3.1.16, 2.3.1.9), encoded by D521_0923. KEGG R01177.
- CoA + acetoacetyl-CoA(4-) <=> 2 acetyl-CoA(4-) in the intracellular. Acetyl-CoA:acetyl-CoA C-acetyltransferase (EC 2.3.1.16, 2.3.1.9), encoded by D521_0923. KEGG R00238.
- H2O + trans-hex-2-enoyl-CoA <=> (S)-3-hydroxyhexanoyl-CoA in the intracellular. (S)-Hydroxyhexanoyl-CoA hydro-lyase (EC 4.2.1.-, 4.2.1.17, 4.2.1.74), encoded by D521_0154. KEGG R04749.
- H2O + trans-oct-2-enoyl-CoA <=> (S)-3-hydroxyoctanoyl-CoA in the intracellular. (S)-Hydroxyoctanoyl-CoA hydro-lyase (EC 4.2.1.17, 4.2.1.74), encoded by D521_0154. KEGG R04746.
- H2O + trans-dec-2-enoyl-CoA <=> (S)-3-hydroxydecanoyl-CoA in the intracellular. (S)-Hydroxydecanoyl-CoA hydro-lyase (EC 4.2.1.17, 4.2.1.74), encoded by D521_0154. KEGG R04744.
- H2O + trans-dodec-2-enoyl-CoA(4-) <=> (S)-3-hydroxylauroyl-CoA in the intracellular. (S)-3-Hydroxydodecanoyl-CoA hydro-lyase (EC 4.2.1.17, 4.2.1.74), encoded by D521_0154. KEGG R04170.
- H(+) + CO(2) + crotonoyl-CoA(4-) + FADH2 <=> 2 H(+) + glutaryl-CoA(5-) + FAD in the intracellular. Glutaryl-CoA:(acceptor) 2,3-oxidoreductase (decarboxylating) (EC 1.3.8.6, 1.3.99.7), encoded by D521_0970. KEGG R02487.
- H2O + trans-tetradec-2-enoyl-CoA <=> (S)-3-hydroxytetradecanoyl-CoA in the intracellular. (S)-3-Hydroxytetradecanoyl-CoA hydro-lyase (EC 4.2.1.17, 4.2.1.74), encoded by D521_0154. KEGG R04740.
- H2O + (E)-hexadec-2-enoyl-CoA <=> (S)-3-hydroxypalmitoyl-CoA in the intracellular. (S)-3-Hydroxyhexadecanoyl-CoA hydro-lyase (EC 4.2.1.17, 4.2.1.74), encoded by D521_0154. KEGG R04738.
- diphosphate(3-) + AMP + palmitoyl-CoA <=> palmitate + CoA + ATP in the intracellular. Palmitate:CoA ligase (AMP-forming) (EC 6.2.1.12, 6.2.1.3), encoded by D521_0877. KEGG R01280.